One carbon pool by folate in Mycobacterium liflandii (strain 128FXT)
Subsystem of Path2Models BMID000000142098, a genome-scale metabolic model of Mycobacterium liflandii (strain 128FXT). It holds 22 reactions and 14 genes.
The model assigns no subsystems; reactions are grouped by the KEGG pathway of their KEGG reaction, so a group may be only a fragment of its pathway. Arrows are two-way because the pipeline did not curate directions.

reaction | equation | compartment | EC | gene rule | PMID
5,10-methylenetetrahydrofolate,NADPH:dUMP C-methyltransferase | H(+) + (6R)-5,10-methylenetetrahydrofolate + dUMP + NADPH <=> dTMP + NADP(+) + (6S)-5,6,7,8-tetrahydrofolate | intracellular | 2.1.1.148 | MULP_02127 | -
5,10-Methylenetetrahydrofolate:dUMP C-methyltransferase | (6R)-5,10-methylenetetrahydrofolate + dUMP <=> dTMP + dihydrofolate(2-) | intracellular | 2.1.1.45 | MULP_02122 | -
5,6,7,8-tetrahydrofolate:NAD+ oxidoreductase | H(+) + NADH(2-) + dihydrofolate(2-) <=> (6S)-5,6,7,8-tetrahydrofolate + NAD(+) | intracellular | 1.5.1.3 | MULP_02123 | -
dihydrofolate:NAD+ oxidoreductase | H(+) + NADH(2-) + folate <=> dihydrofolate(2-) + NAD(+) | intracellular | 1.5.1.3 | MULP_02123 | -
5,6,7,8-tetrahydrofolate:NADP+ oxidoreductase | H(+) + dihydrofolate(2-) + NADPH <=> NADP(+) + (6S)-5,6,7,8-tetrahydrofolate | intracellular | 1.5.1.3 | MULP_02123 | -
dihydrofolate:NADP+ oxidoreductase | H(+) + NADPH + folate <=> dihydrofolate(2-) + NADP(+) | intracellular | 1.5.1.3 | MULP_02123 | -
5,10-methylenetetrahydrofolate:NADP+ oxidoreductase | (6R)-5,10-methylenetetrahydrofolate + NADP(+) <=> (6R)-5,10-methenyltetrahydrofolate + NADPH | intracellular | 1.5.1.5 | MULP_01325 | -
R04326 | H2O + N(1)-(5-phospho-D-ribosyl)glycinamide(1-) + (6R)-5,10-methenyltetrahydrofolate <=> 2 H(+) + N(2)-formyl-N(1)-(5-phospho-D-ribosyl)glycinamide(2-) + (6S)-5,6,7,8-tetrahydrofolate | intracellular | 2.1.2.2 | MULP_04758 | -
10-Formyltetrahydrofolate:5'-phosphoribosylglycinamide formyltransferase | H(+) + N(2)-formyl-N(1)-(5-phospho-D-ribosyl)glycinamide(2-) + (6S)-5,6,7,8-tetrahydrofolate <=> 10-formyltetrahydrofolate(2-) + N(1)-(5-phospho-D-ribosyl)glycinamide(1-) | intracellular | 2.1.2.2 | MULP_04758 or MULP_04757 | -
10-Formyltetrahydrofolate:5'-phosphoribosyl-5-amino-4-imidazolecarboxamide formyltransferase | 10-formyltetrahydrofolate(2-) + 5-amino-1-(5-phospho-D-ribosyl)imidazole-4-carboxamide(2-) <=> 5-formamido-1-(5-phospho-D-ribosyl)imidazole-4-carboxamide(2-) + (6S)-5,6,7,8-tetrahydrofolate | intracellular | 2.1.2.3 | MULP_04757 or MULP_04758 | -
5,10-Methylenetetrahydrofolate:glycine hydroxymethyltransferase | (6R)-5,10-methylenetetrahydrofolate + H2O + glycine <=> L-serine + (6S)-5,6,7,8-tetrahydrofolate | intracellular | 2.1.2.1 | MULP_00181 or MULP_04590 or MULP_00183 or MULP_03488 | -
S-aminomethyldihydrolipoylprotein:(6S)-tetrahydrofolate aminomethyltransferase (ammonia-forming) | NH4(+) + dihydrolipoylprotein + (6R)-5,10-methylenetetrahydrofolate <=> (6S)-5,6,7,8-tetrahydrofolate + S(8)-aminomethyldihydrolipoylprotein | intracellular | 2.1.2.10 | MULP_00183 or MULP_03488 or MULP_00181 or MULP_04590 | -
5-Methyltetrahydrofolate:L-homocysteine S-methyltransferase | L-methionine zwitterion + (6S)-5,6,7,8-tetrahydrofolate <=> homocysteine zwitterion + 5-methyltetrahydrofolate(2-) | intracellular | 2.1.1.13, 2.1.1.14 | MULP_05058 or MULP_04531 | -
10-Formyltetrahydrofolate amidohydrolase | H2O + 10-formyltetrahydrofolate(2-) <=> H(+) + formate + (6S)-5,6,7,8-tetrahydrofolate | intracellular | 3.5.1.10 | MULP_01908 | -
Formate:tetrahydrofolate ligase (ADP-forming) | ATP + formate + (6S)-5,6,7,8-tetrahydrofolate <=> 10-formyltetrahydrofolate(2-) + ADP + phosphate | intracellular | 3.5.4.9, 6.3.4.3 | MULP_04757 or MULP_04758 | -
5,10-Methenyltetrahydrofolate 5-hydrolase (decyclizing) | H2O + (6R)-5,10-methenyltetrahydrofolate <=> H(+) + 10-formyltetrahydrofolate(2-) | intracellular | 3.5.4.9, 6.3.4.3 | MULP_01325 | -
10-Formyltetrahydrofolate:L-methionyl-tRNA N-formyltransferase | (6S)-5,6,7,8-tetrahydrofolate + N-formylmethionyl-tRNA(fMet) <=> 10-formyltetrahydrofolate(2-) + Met-tRNA(Met) | intracellular | 2.1.2.9 | MULP_02950 | -
5,6,7,8-tetrahydrofolate:NAD+ oxidoreductase | 2 H(+) + 2 NADH(2-) + folate <=> (6S)-5,6,7,8-tetrahydrofolate + 2 NAD(+) | intracellular | 1.5.1.3 | MULP_02123 | -
5,10-methylenetetrahydrofolate:NAD+ oxidoreductase | (6R)-5,10-methylenetetrahydrofolate + NAD(+) <=> NADH(2-) + (6R)-5,10-methenyltetrahydrofolate | intracellular | 1.5.1.15, 1.5.1.5 | MULP_01325 | -
S-Aminomethyldihydrolipoylprotein:(6S)-tetrahydrofolate aminomethyltransferase (ammonia-forming) | H2O + (6R)-5,10-methenyltetrahydrofolate <=> H(+) + 5-Formyltetrahydrofolate | intracellular | 2.1.2.10 | MULP_00183 or MULP_03488 | -
5,6,7,8-tetrahydrofolate:NADP+ oxidoreductase | 2 H(+) + 2 NADPH + folate <=> 2 NADP(+) + (6S)-5,6,7,8-tetrahydrofolate | intracellular | 1.5.1.3 | MULP_02123 | -
5,10-Methylenetetrahydrofolate:D-alanine 2-hydroxymethyltransferase | D-alanine zwitterion + (6R)-5,10-methylenetetrahydrofolate + H2O <=> 2-methylserine zwitterion + (6S)-5,6,7,8-tetrahydrofolate | intracellular | 2.1.2.7 | MULP_00181 or MULP_00183 or MULP_03488 or MULP_04590 | -